DNA replication in Letharia lupina

Class: Genetic information processing. Proteins placed by automatic annotation (unreviewed entries).

Member: ribonucleoside-diphosphate reductase (EC 1.17.4.1). Genes: HO133_010506 (A0A8H6CI82)
  a 2'-deoxyribonucleoside 5'-diphosphate + [thioredoxin]-disulfide + H2O = a ribonucleoside 5'-diphosphate + [thioredoxin]-dithiol [RHEA:23252]
